A KEGG organism pathway
Organism: Salinibacterium sp. dk2585 (Prokaryotes > Bacteria > Actinomycetota > Salinibacterium)
Projected from a reference pathway through KEGG orthologs, so not all of it need apply to this organism.

Reactions:
  5-Fluoromuconolactone => 2-Maleylacetate. 5-Fluoromuconolactone + H2O <=> 2-Maleylacetate + Hydrofluoric acid (R08120, EC 3.1.1.45). Catalysed by carboxymethylenebutenolidase: FVA74_04435.
  4-Fluoromuconolactone => 2-Maleylacetate. 4-Fluoromuconolactone + H2O <=> 2-Maleylacetate + Hydrofluoric acid (R08121, EC 3.1.1.45). Catalysed by carboxymethylenebutenolidase: FVA74_04435.

The pathway described above: Fluorobenzoate degradation - Salinibacterium sp. dk2585
KEGG pathway sald00364
Class: Metabolism > Xenobiotics biodegradation and metabolism
